Arginine and proline metabolism in unclassified Lachnospiraceae (metagenomic species pangenome msp_0365)
Subsystem of Gut microbiome atlas model msp_0365, a genome-scale metabolic model of unclassified Lachnospiraceae (metagenomic species pangenome msp_0365). It holds 21 reactions.
The model file names no subsystems; reactions are grouped by the subsystem or pathway that their identifiers have in BiGG, VMH, KEGG or MetaCyc, so a group may be only a fragment of its pathway.

reaction | equation | compartment | EC | gene rule | PMID
L-Arginine carboxy-lyase | L-Arginine + H+ => CO2 + Agmatine | cytosol | 4.1.1.19 | - | -
Agmatine amidinohydrolase | H2O + Agmatine => Urea + Putrescine | cytosol | 3.5.3.11 | - | -
Acetyl-CoA:alkane-alpha,omega-diamine N-acetyltransferase | Acetyl-CoA + Putrescine => CoA + H+ + N-Acetylputrescine | cytosol | 2.3.1.57 | - | -
Creatinine amidohydrolase | H2O + Creatinine => Creatine | cytosol | 3.5.2.10 | - | -
1-Pyrroline-4-hydroxy-2-carboxylate aminohydrolase (decyclizing) | NH3 + 2,5-Dioxopentanoate => H2O + H+ + 1-Pyrroline-4-hydroxy-2-carboxylate | cytosol | 3.5.4.22 | - | -
N2-Acetyl-L-ornithine:2-oxoglutarate aminotransferase | 2-Oxoglutarate + N-Acetylornithine <=> L-Glutamate + 2-Acetamido-5-oxopentanoate | cytosol | 2.6.1.11 | - | -
ATP:L-glutamate 5-phosphotransferase | ATP + L-Glutamate + H+ <=> ADP + L-Glutamyl 5-phosphate | cytosol | 2.7.2.11 | - | -
L-Glutamate-5-semialdehyde:NADP+ 5-oxidoreductase (phosphorylationg) | NADP + Phosphate + L-Glutamate5-semialdehyde <=> NADPH + L-Glutamyl 5-phosphate | cytosol | 1.2.1.41 | - | -
Acetyl-CoA:L-glutamate N-acetyltransferase | Acetyl-CoA + L-Glutamate => CoA + H+ + N-Acetyl-L-glutamate | cytosol | 2.3.1.1 | - | -
N2-Acetyl-L-ornithine:L-glutamate N-acetyltransferase | L-Glutamate + N-Acetylornithine <=> Ornithine + N-Acetyl-L-glutamate | cytosol | 2.3.1.35 | - | -
L-Ornithine carboxy-lyase | Ornithine + H+ => CO2 + Putrescine | cytosol | 4.1.1.17 | - | -
L-Ornithine ammonia-lyase(cyclizing) | Ornithine => NH3 + H+ + L-Proline | cytosol | 4.3.1.12 | - | -
L-Proline:NAD+ 5-oxidoreductase | NAD + L-Proline <=> NADH + H+ + 1-Pyrroline-5-carboxylate | cytosol | 1.5.1.2 | - | -
L-Proline:NADP+ 5-oxidoreductase | NADP + L-Proline <=> NADPH + H+ + 1-Pyrroline-5-carboxylate | cytosol | 1.5.1.2 | - | -
Carbamoyl-phosphate:L-ornithine carbamoyltransferase | Ornithine + Carbamoylphosphate => Phosphate + 2 H+ + Citrulline | cytosol | 2.1.3.3 | - | -
L-Arginine,NADPH:oxygen oxidoreductase (nitric-oxide-forming) | 3 NADPH + 4 O2 + 2 L-Arginine + 3 H+ <=> 4 H2O + 3 NADP + 2 Citrulline + 2 NO | cytosol | 1.14.13.39 | - | -
ATP:N-acetyl-L-glutamate 5-phosphotransferase | ATP + H+ + N-Acetyl-L-glutamate <=> ADP + n-acetylglutamyl-phosphate | cytosol | 2.7.2.8 | - | -
N-Acetyl-L-glutamate-5-semialdehyde:NADP+ 5-oxidoreductase | NADP + Phosphate + 2-Acetamido-5-oxopentanoate <=> NADPH + n-acetylglutamyl-phosphate | cytosol | 1.2.1.38 | - | -
trans-4-Hydroxy-L-proline:NAD+ 5-oxidoreductase | NAD + trans-4-Hydroxy-L-proline <=> NADH + H+ + 3-Hydroxy-L-1-pyrroline-5-carboxylate | cytosol | 1.5.1.2, 1.5.1.12 | - | -
trans-4-Hydroxy-L-proline:NADP+ 5-oxidoreductase | NADP + trans-4-Hydroxy-L-proline <=> NADPH + H+ + 3-Hydroxy-L-1-pyrroline-5-carboxylate | cytosol | 1.5.1.2, 1.5.1.12 | - | -
rxn05124 | H2O + O2 + gamma-L-Glutamylputrescine => NH3 + H2O2 + gamma-glutamyl-gamma-butyraldehyde | cytosol | 1.4.3.- | - | -